# Phytohormone action > jasmonic acid > conjugation and degradation > jasmonoyl-amino acid hydroxylase

Organism: Quercus lobata
Source: MapMan bin assignment (PLAZA 5.0)

Genes assigned to this bin (2):
- CYP94B1 (cytochrome P450, family 94, subfamily B, polypeptide 1)
- LOC115976448 (cytochrome P450 94B3-like)

Identifier: 11.7.3.4
Parent bin: Phytohormone action > jasmonic acid > conjugation and degradation
